Protein translocation > chloroplast > inner envelope TIC translocation system > redox regulon complex
Ceratophyllum demersum, MapMan bin assignment (PLAZA 5.0)

Identifier: 23.1.3.5
Parent bin: Protein translocation > chloroplast > inner envelope TIC translocation system
Child terms with annotated genes: Protein translocation > chloroplast > inner envelope TIC translocation system > redox regulon complex > component Tic32 (2); Protein translocation > chloroplast > inner envelope TIC translocation system > redox regulon complex > component Tic55 (2)

Protein translocation > chloroplast > inner envelope TIC translocation system > redox regulon complex > component Tic32 (2):
- CDE04G3115
- CDE06G1461

Protein translocation > chloroplast > inner envelope TIC translocation system > redox regulon complex > component Tic55 (2):
- CDE04G1965
- CDE07G1427
